Organism: Manihot esculenta
Source: MapMan bin assignment (MapMan store resource 540)

Cysteine oxidase (9):
- LOC110614411 (plant cysteine oxidase 3)
- LOC110605406 (plant cysteine oxidase 2)
- LOC110605926 (plant cysteine oxidase 1)
- LOC110601131 (plant cysteine oxidase 2)
- LOC110624829 (plant cysteine oxidase 3)
- LOC110604099 (plant cysteine oxidase 4)
- LOC110602861 (plant cysteine oxidase 1)
- LOC110622387 (plant cysteine oxidase 2)
- LOC110605404 (plant cysteine oxidase 4)

Transferase (1):
- LOC110624097 (arginyl-tRNA--protein transferase 2)

Nt-glutamine amidase (1):
- LOC110622281 (protein N-terminal glutamine amidohydrolase)

Nt-asparagine amidase (1):
- LOC110625114 (protein N-terminal asparagine amidohydrolase)

MapMan bin: Protein homeostasis > ubiquitin-proteasome system > N-degron pathways > Arg/N-degron pathway > N-terminal modification
Identifier: 19.2.1.2.1
Parent bin: Protein homeostasis > ubiquitin-proteasome system > N-degron pathways > Arg/N-degron pathway
Child terms with annotated genes: Protein homeostasis > ubiquitin-proteasome system > N-degron pathways > Arg/N-degron pathway > N-terminal modification > cysteine oxidase (PCO) (9); Protein homeostasis > ubiquitin-proteasome system > N-degron pathways > Arg/N-degron pathway > N-terminal modification > arginyl-tRNA-protein transferase (ATE) (1); Protein homeostasis > ubiquitin-proteasome system > N-degron pathways > Arg/N-degron pathway > N-terminal modification > Nt-glutamine amidase (NTAQ) (1); Protein homeostasis > ubiquitin-proteasome system > N-degron pathways > Arg/N-degron pathway > N-terminal modification > Nt-asparagine amidase (NTAN) (1)
